MapMan bin: Cytoskeleton organisation > microtubular network > Kinesin microtubule-based motor protein activities > motor protein (Kinesin-4)
Species: Brassica napus
Database: MapMan bin assignment (PLAZA 5.0)
Identifier: 20.1.3.3
Parent bin: Cytoskeleton organisation > microtubular network > Kinesin microtubule-based motor protein activities

Genes assigned to this bin (14):
A09p43290, C07p44710, C01p05560, A01p05090, C07p38730, A02p41300, A09p04240, C02p56130, A02p37130, A03p46640, C08p25280, C02p61270, A06p39540, C09p04480
